Pathway: Nucleotide excision repair - Mixta gaviniae
KEGG pathway pgz03420
Organism: Mixta gaviniae (Prokaryotes > Bacteria > Enterobacteria > Mixta)
Derived from the reference map by orthology, which does not show that the pathway is active here.
Class: Genetic Information Processing > Replication and repair

Nucleotide excision repair (NER) is a mechanism to recognize and repair bulky DNA damage caused by compounds, environmental carcinogens, and exposure to UV-light. In humans hereditary defects in the NER pathway are linked to at least three diseases: xeroderma pigmentosum (XP), Cockayne syndrome (CS), and trichothiodystrophy (TTD). The repair of damaged DNA involves at least 30 polypeptides within two different sub-pathways of NER known as transcription-coupled repair (TCR-NER) and global genome repair (GGR-NER). TCR refers to the expedited repair of lesions located in the actively transcribed strand of genes by RNA polymerase II (RNAP II). In GGR-NER the first step of damage recognition involves XPC-hHR23B complex together with XPE complex (in prokaryotes, uvrAB complex). The following steps of GGR-NER and TCR-NER are similar.

## Genes
  C2E15_08425: transcription-repair coupling factor [K03723; EC 5.6.2.4]
  C2E15_10305: excinuclease ABC subunit
  C2E15_19645: excinuclease ABC subunit UvrA [K03701]
  C2E15_06960: excinuclease ABC subunit
  uvrC (C2E15_08010): excinuclease ABC subunit [K03703]
